Pantothenate biosynthesis II

Organism: Brassica napus
Source: Plant Reactome R-BNA-1119544; GO: pantothenate biosynthetic process (GO:0015940)

Inferred computationally, by protein orthology, from the curated rice pathway; names of forms and residue numbers follow that pathway's proteins.

Part of: Cofactor biosyntheses

Steps, following the curated links (steps without a link are placed after those that make their inputs):

1. Branched-chain amino acid aminotransferase
Equation: 2OG + L-Val → KIV + L-Glu
Takes place in: cytosol
Catalysed by: Homologues of cytokinin-O-glucosyltransferase 2 (LOC_OS04G25800.1), branched-chain-amino-acid:2-oxoglutarate transaminase activity (EC 2.6.1.42)
Where:
  2OG = 2-oxoglutarate(2-)
  L-Val = L-valine zwitterion
  KIV = 3-methyl-2-oxobutanoate
  L-Glu = L-glutamate(1-)
  Homologues of cytokinin-O-glucosyltransferase 2 (LOC_OS04G25800.1) = any of LOC106360576, LOC106418519, LOC106380604, GSBRNA2T00125455001
Follows, from another pathway: dihydroxy-acid dehydratase (in Valine biosynthesis)
Followed by: step 2

2. 3-methyl-2-oxobutanoate hydroxymethyltransferase
Equation: 5,10-methylene-THF + KIV + H2O → 2-dehydropantoate + THF
Takes place in: cytosol
Catalysed by: Homologues of 3-methyl-2-oxobutanoate hydroxymethyltransferase (LOC_OS01G12560.1), 3-methyl-2-oxobutanoate hydroxymethyltransferase activity (EC 2.1.2.11)
Where:
  5,10-methylene-THF = (6R)-5,10-methylenetetrahydrofolic acid
  2-dehydropantoate = 2-dehydropantoic acid
  THF = (6S)-5,6,7,8-tetrahydrofolate(2-)
  Homologues of 3-methyl-2-oxobutanoate hydroxymethyltransferase (LOC_OS01G12560.1) = any of LOC111213662, LOC106353271, GSBRNA2T00155426001, LOC106368474

3. Pantoate--beta-alanine ligase
Equation: L-pantoate + b-Ala + ATP → PanK + PPi + AMP
Takes place in: cytosol
Catalysed by: Homologues of pantoate--beta-alanine ligase (LOC_OS03G63490.1), pantoate-beta-alanine ligase activity (EC 6.3.2.1)
Where:
  L-pantoate = (R)-pantoate
  b-Ala = beta-alanine zwitterion
  PanK = (R)-pantothenate
  Homologues of pantoate--beta-alanine ligase (LOC_OS03G63490.1) = any of GSBRNA2T00144385001, GSBRNA2T00143041001
Leads on, in another pathway, to: Pantothenate kinase (in Pantothenate and coenzyme A biosynthesis III)

Participating genes (10): GSBRNA2T00125455001, GSBRNA2T00143041001, GSBRNA2T00144385001, GSBRNA2T00155426001, LOC106353271, LOC106360576, LOC106368474, LOC106380604, LOC106418519, LOC111213662